LPS lipid A biosynthesis in Niallia nealsonii

Class: Bacterial outer membrane biogenesis. Proteins placed by automatic annotation (unreviewed entries).

Member: glucosamine-1-phosphate N-acetyltransferase (EC 2.3.1.157); UDP-N-acetylglucosamine diphosphorylase (EC 2.7.7.23). Genes: glmU (CWS01_16990, A0A2N0YYZ7)
  alpha-D-glucosamine 1-phosphate + acetyl-CoA = N-acetyl-alpha-D-glucosamine 1-phosphate + CoA + H(+) [RHEA:13725]
  N-acetyl-alpha-D-glucosamine 1-phosphate + UTP + H(+) = UDP-N-acetyl-alpha-D-glucosamine + diphosphate [RHEA:13509]
